7,8-dihydroneopterin triphosphate biosynthesis in Candidatus Formimonas warabiya

Class: Cofactor biosynthesis. Proteins placed by automatic annotation (unreviewed entries).

Sub-pathway: 7,8-dihydroneopterin triphosphate from GTP
Step 1 of 1: GTP cyclohydrolase I (EC 3.5.4.16). Genes: folE (DCMF_05680, A0A3G1KPF2), folE (DCMF_03955, A0A3G1L105)
  GTP + H2O = 7,8-dihydroneopterin 3'-triphosphate + formate + H(+) [RHEA:17473]
